Cellular senescence - Trichechus manatus latirostris (Florida manatee)
KEGG pathway tmu04218
Organism: Trichechus manatus latirostris (Florida manatee) (Eukaryotes > Animals > Mammals > other Eutheria)
Genes are placed on KEGG's reference pathway by orthology. The organism may not use every step.
Class: Cellular Processes > Cell growth and death

Cellular senescence is a state of irreversible cellular arrest and can be triggered by a number of factors, such as telomere shortening, oncogene activation, irradiation, DNA damage and oxidative stress. It is characterized by enlarged flattened morphology, senescence-associated beta-galactosidase (SA-b-gal) activity, secretion of inflammatory cytokines, growth factors and matrix metalloproteinases, as part of the senescence-associated secretory phenotype (SASP). Cellular senescence is functionally associated with many biological processes including aging, tumor suppression, placental biology, embryonic development, and wound healing.

Interactions and regulation (reference wiring, genes placed by orthology):
- TGFB1/TGFB2/TGFB3 activates TGFBR1/TGFBR2.
- TGFBR1/TGFBR2 activates SMAD2/SMAD3.
- SMAD2/SMAD3 induces expression of 101351137 [CDKN2B].
- 101351137 [CDKN2B] inhibits the complex of CDK4 + CCND1/CCND2/CCND3.
- The complex of CDK4 + CCND1/CCND2/CCND3 inhibits RB1/RBL1/RBL2 by phosphorylation.
- RB1/RBL1/RBL2 inhibits E2F1 group (E2F1, E2F2, E2F3, E2F5, E2F4).
- E2F1 group induces expression of MYBL2 and FOXM1.
- MYBL2 binds LIN9 group (LIN9, LIN37, LIN52, LIN54, RBBP4).
- FOXM1 binds LIN9 group.
- CDK4 binds CCND1/CCND2/CCND3.
- PIK3CB group (PIK3CB, PIK3CA, PIK3CD, PIK3R3, PIK3R2, PIK3R1) indirectly inhibits FOXO1/FOXO3.
- FOXO1/FOXO3 binds SMAD2/SMAD3.
- 101359320 [MHC1] group (101359320 [MHC1], 101345748 [MHC1], 101346884 [MHC1], 101347138 [MHC1], 101345854 [MHC1], 101350180 [MHC1], 101346109 [MHC1], 101346365 [MHC1], 101340887 [MHC1], 101349740 [MHC1]) indirectly induces expression of CDKN1A.
- CDKN1A inhibits the complex of CDK2 + CCNE2/CCNE1.
- The complex of CDK2 + CCNE2/CCNE1 inhibits RB1/RBL1/RBL2 by phosphorylation.
- SIRT1 inhibits FOXO3.
- FOXO3 induces expression of CDKN1A.
- CDKN1A inhibits the complex of CDK2 + CCNA2/CCNA1, the complex of CDK2 + CCNE2/CCNE1 and the complex of CDK4 + CCND1/CCND2/CCND3.
- The complex of CDK4 + CCND1/CCND2/CCND3 inhibits RB1/RBL1/RBL2 by phosphorylation.
- The complex of CDK2 + CCNE2/CCNE1 inhibits RB1/RBL1/RBL2 by phosphorylation.
- The complex of CDK2 + CCNA2/CCNA1 activates MYBL2 by phosphorylation.
- PTEN inhibits Phosphatidylinositol-3,4,5-trisphosphate.
- Phosphatidylinositol-3,4,5-trisphosphate activates AKT1/AKT2/AKT3.
- AKT1/AKT2/AKT3 inhibits FOXO3 and TSC1/TSC2 by phosphorylation.
- TSC1/TSC2 inhibits RHEB.
- RHEB activates MTOR.
- MTOR indirectly activates TP53.
- TP53 induces expression of CDKN1A.
- The complex of SMAD2/SMAD3 + FOXO1/FOXO3 induces expression of CDKN1A.
- CDK2 binds CCNE2/CCNE1.
- KRAS group (KRAS, NRAS, RRAS, RRAS2, MRAS, HRAS) activates PIK3CB group, RASSF5, RAF1 and 101345867 [CDKN2A].
- KRAS group activates Hydroxyl radical/Hydrogen peroxide.
- PIK3CB group activates Phosphatidylinositol-3,4,5-trisphosphate.
- RASSF5 activates HIPK3 group (HIPK3, HIPK1, HIPK4, HIPK2) and PPP1CC/PPP1CA/PPP1CB.
- HIPK3 group activates TP53 by phosphorylation.
- PPP1CC/PPP1CA/PPP1CB activates RB1/RBL1/RBL2 by dephosphorylation.
- RAF1 activates MAP2K1/MAP2K2 by phosphorylation.
- MAP2K1/MAP2K2 activates MAPK3/MAPK1 by phosphorylation.
- MAPK3/MAPK1 activates ETS1 and MAPK12 group (MAPK12, MAPK11, MAPK14, MAPK13) by phosphorylation.
- ETS1 induces expression of 101345867 [CDKN2A].
- 101345867 [CDKN2A] inhibits the complex of CDK4 + CCND1/CCND2/CCND3.
- MAPK12 group activates TP53 and 101345867 [CDKN2A] by phosphorylation.
- TP53 activates GADD45A/GADD45G/GADD45B.
- GADD45A/GADD45G/GADD45B inhibits the complex of CDK1 + CCNB1 group (CCNB1, CCNB2, CCNB3, 101354738 [CCNB1]).
- 101345867 [CDKN2A] inhibits MDM2.
- MDM2 inhibits TP53.
- Hydroxyl radical/Hydrogen peroxide activates MAP2K3/MAP2K6.
- MAP2K3/MAP2K6 activates MAPK12 group by phosphorylation.
- MYC activates 101345867 [CDKN2A].
- The complex of RASSF5 + BTRC/FBXW11 inhibits MDM2.
- The complex of MRE11 + RAD50 + NBN binds RAD50.
- The complex of MRE11 + RAD50 + NBN activates ATM/111821652 [ATM] by phosphorylation.
- ATM/111821652 [ATM] inhibits SQSTM1.
- ATM/111821652 [ATM] activates CHEK2 by phosphorylation.
- CHEK2 activates TP53 by phosphorylation.
- SQSTM1 inhibits GATA4.
- GATA4 induces expression of TRAF3IP2 and IL1A.
- IL1A indirectly activates NFKB1/RELA.
- TRAF3IP2 indirectly activates NFKB1/RELA.
- The complex of RAD9A/RAD9B + RAD1 + HUS1 binds RAD1.
- The complex of RAD9A/RAD9B + RAD1 + HUS1 activates ATR by phosphorylation.
- ATR activates CHEK1 by phosphorylation.
- ATR inhibits SQSTM1.
- CHEK1 activates TP53 by phosphorylation.
- CHEK1 inhibits CDC25A by phosphorylation.
- CDC25A activates the complex of CDK1 + CCNB1 group, the complex of CDK2 + CCNE2/CCNE1 and the complex of CDK4 + CCND1/CCND2/CCND3.
- The complex of CDK2 + CCNE2/CCNE1 inhibits RB1/RBL1/RBL2 by phosphorylation.
- The complex of CDK4 + CCND1/CCND2/CCND3 inhibits RB1/RBL1/RBL2 by phosphorylation.
- SIRT1 inhibits TP53.
- CDK2 binds CCNA2/CCNA1.
- CDK1 binds CCNB1 group.
- Sirolimus inhibits MTOR.
- MTOR inhibits EIF4EBP1 by phosphorylation.
- MAPKAPK2 inhibits ZFP36L2/ZFP36L1 by phosphorylation.
- Calcium cation activates CALM2 group (CALM2, CALML6, CALM3, CALM1, CALML4, 101358846 [CALM], 101359111 [CALM]) and CAPN1/CAPN2.
- CAPN1/CAPN2 activates IL1A.
- CALM2 group activates PPP3CB group (PPP3CB, PPP3CA, PPP3CC, PPP3R1, PPP3R2).
- PPP3CB group activates NFATC1 group (NFATC1, NFATC2, NFATC3, NFATC4) by dephosphorylation.
- SLC25A6 group (SLC25A6, SLC25A31, SLC25A5, SLC25A4) binds the complex of SLC25A6 group + VDAC1/VDAC2/VDAC3 + PPID.

Genes:
- TGFB1 (101342543): transforming growth factor beta-1 isoform X2 [K13375]
- TGFB2 (101347669): transforming growth factor beta-2 isoform X1 [K13376]
- TGFB3 (101358028): transforming growth factor beta-3 [K13377]
- TGFBR1 (101359953): TGF-beta receptor type-1 [K04674; EC 2.7.11.30]
- TGFBR2 (101354258): TGF-beta receptor type-2 [K04388; EC 2.7.11.30]
- SMAD2 (101348656): mothers against decapentaplegic homolog 2 isoform X1 [K04500]
- SMAD3 (101344857): mothers against decapentaplegic homolog 3 [K23605]
- 101351137: cyclin-dependent kinase 4 inhibitor B [K04685]
- CDK4 (101355276): cyclin-dependent kinase 4 [K02089; EC 2.7.11.22]
- CCND1 (101359745): G1/S-specific cyclin-D1 [K04503]
- CCND2 (101351510): G1/S-specific cyclin-D2 isoform X1 [K10151]
- CCND3 (101351688): G1/S-specific cyclin-D3 isoform X1 [K10152]
- RB1 (101355952): retinoblastoma-associated protein isoform X3 [K06618]
- RBL1 (101344004): retinoblastoma-like protein 1 isoform X1 [K04681]
- RBL2 (101360818): retinoblastoma-like protein 2 isoform X1 [K16332]
- E2F1 (101357348): transcription factor E2F1 [K17454]
- E2F2 (101357556): transcription factor E2F2 [K09389]
- E2F3 (101346679): transcription factor E2F3 isoform X1 [K06620]
- E2F5 (101352663): transcription factor E2F5 [K04682]
- E2F4 (101362006): transcription factor E2F4 isoform X1 [K04682]
- PIK3CB (101358678): phosphatidylinositol 4,5-bisphosphate 3-kinase catalytic subunit beta isoform isoform X1 [K00922; EC 2.7.1.153]
- PIK3CA (101346849): phosphatidylinositol 4,5-bisphosphate 3-kinase catalytic subunit alpha isoform isoform X1 [K00922; EC 2.7.1.153]
- PIK3CD (101359658): phosphatidylinositol 4,5-bisphosphate 3-kinase catalytic subunit delta isoform isoform X2 [K00922; EC 2.7.1.153]
- PIK3R3 (101351035): phosphatidylinositol 3-kinase regulatory subunit gamma [K02649]
- PIK3R2 (101343804): phosphatidylinositol 3-kinase regulatory subunit beta [K02649]
- PIK3R1 (101347746): phosphatidylinositol 3-kinase regulatory subunit alpha isoform X1 [K02649]
- FOXO1 (101340503): LOW QUALITY PROTEIN: forkhead box protein O1 [K07201]
- FOXO3 (101354741): forkhead box protein O3 [K09408]
- CDKN1A (101342008): cyclin-dependent kinase inhibitor 1A [K06625]
- CDK2 (101355616): cyclin-dependent kinase 2 isoform X2 [K02206; EC 2.7.11.22]
- CCNE2 (101361662): G1/S-specific cyclin-E2 [K06626]
- CCNE1 (101344099): G1/S-specific cyclin-E1 [K06626]
- 101359320: HLA class I histocompatibility antigen, A-80 alpha chain-like [K06751]
- 101345748: H-2 class I histocompatibility antigen, Q10 alpha chain-like isoform X3 [K06751]
- 101346884: HLA class I histocompatibility antigen, A-80 alpha chain-like [K06751]
- 101347138: HLA class I histocompatibility antigen, B-40 alpha chain-like isoform X1 [K06751]
- 101345854: class I histocompatibility antigen, Gogo-B*0101 alpha chain-like isoform X1 [K06751]
- 101350180: patr class I histocompatibility antigen, B-1 alpha chain-like isoform X1 [K06751]
- 101346109: class I histocompatibility antigen, Gogo-B*0102 alpha chain-like isoform X1 [K06751]
- 101346365: class I histocompatibility antigen, Gogo-B*0103 alpha chain-like [K06751]
- 101340887: saoe class I histocompatibility antigen, A alpha chain-like [K06751]
- 101349740: HLA class I histocompatibility antigen, Cw-12 alpha chain-like [K06751]
- KRAS (101347525): GTPase KRas isoform X3 [K07827]
- NRAS (101344230): GTPase NRas isoform X1 [K07828]
- RRAS (101349553): ras-related protein R-Ras [K07829]
- RRAS2 (101354889): ras-related protein R-Ras2 [K07830]
- MRAS (101357647): ras-related protein M-Ras isoform X1 [K07831]
- HRAS (101342804): GTPase HRas isoform X2 [K02833]
- AKT1 (101360493): RAC serine/threonine-protein kinase [K04456; EC 2.7.11.1]
- AKT2 (101356099): RAC serine/threonine-protein kinase [K04456; EC 2.7.11.1]
- AKT3 (101350197): RAC serine/threonine-protein kinase [K04456; EC 2.7.11.1]
- TSC1 (101347417): hamartin isoform X1 [K07206]
- TSC2 (101358131): tuberin [K07207]
- RHEB (101360739): GTP-binding protein Rheb isoform X2 [K07208]
- MTOR (101343808): serine/threonine-protein kinase mTOR [K07203; EC 2.7.11.1]
- PTEN (101355243): phosphatidylinositol-3,4,5-trisphosphate 3-phosphatase and dual-specificity protein phosphatase PTEN [K01110; EC 3.1.3.16, 3.1.3.48, 3.1.3.67]
- SIRT1 (101342951): NAD-dependent protein deacetylase sirtuin-1 isoform X1 [K11411; EC 2.3.1.286]
- CCNA2 (101341432): cyclin-A2 [K06627]
- CCNA1 (101347141): cyclin-A1 [K06627]
- MYBL2 (101356933): myb-related protein B isoform X1 [K21769]
- LIN9 (101358140): protein lin-9 homolog isoform X1 [K21773]
- LIN37 (101347801): protein lin-37 homolog [K21774]
- LIN52 (101351826): protein lin-52 homolog isoform X1 [K21775]
- LIN54 (101342610): protein lin-54 homolog isoform X5 [K21776]
- RBBP4 (101355253): histone-binding protein RBBP4 isoform X2 [K10752]
- FOXM1 (101354349): forkhead box protein M1 isoform X2 [K09406]
- MYC (101349786): myc proto-oncogene protein [K04377]
- 101345867: cyclin-dependent kinase inhibitor 2A [K06621]
- MDM2 (101349408): E3 ubiquitin-protein ligase Mdm2 isoform X1 [K06643; EC 2.3.2.27]
- TP53 (101351852): cellular tumor antigen p53 [K04451]
- RASSF5 (101344376): ras association domain-containing protein 5 isoform X1 [K08015]
- BTRC (101345935): F-box/WD repeat-containing protein 1A isoform X1 [K03362]
- FBXW11 (101354147): F-box/WD repeat-containing protein 11 isoform X2 [K03362]
- HIPK3 (101358894): homeodomain-interacting protein kinase 3 isoform X4 [K08826; EC 2.7.11.1]
- HIPK1 (101346235): homeodomain-interacting protein kinase 1 isoform X1 [K08826; EC 2.7.11.1]
- HIPK4 (101355327): homeodomain-interacting protein kinase 4 [K08826; EC 2.7.11.1]
- HIPK2 (101346326): homeodomain-interacting protein kinase 2 isoform X2 [K08826; EC 2.7.11.1]
- PPP1CC (101346316): serine/threonine-protein phosphatase PP1-gamma catalytic subunit [K06269; EC 3.1.3.16]
- PPP1CA (101344889): serine/threonine-protein phosphatase PP1-alpha catalytic subunit isoform X1 [K06269; EC 3.1.3.16]
- PPP1CB (101345455): serine/threonine-protein phosphatase PP1-beta catalytic subunit [K06269; EC 3.1.3.16]
- RAF1 (101357840): RAF proto-oncogene serine/threonine-protein kinase [K04366; EC 2.7.11.1]
- MAP2K1 (101343332): mitogen-activated protein kinase kinase 1 [K04368; EC 2.7.12.2]
- MAP2K2 (101341078): mitogen-activated protein kinase kinase 2 [K04369; EC 2.7.12.2]
- MAPK3 (101340589): mitogen-activated protein kinase 1/3 [K04371; EC 2.7.11.24]
- MAPK1 (101358526): mitogen-activated protein kinase 1/3 [K04371; EC 2.7.11.24]
- ETS1 (101342007): protein C-ets-1 isoform X2 [K02678]
- MAP2K3 (101355711): mitogen-activated protein kinase kinase 3 [K04432; EC 2.7.12.2]
- MAP2K6 (101344286): mitogen-activated protein kinase kinase 6 [K04433; EC 2.7.12.2]
- MAPK12 (101352466): p38 MAP kinase [K04441; EC 2.7.11.24]
- MAPK11 (101347350): p38 MAP kinase [K04441; EC 2.7.11.24]
- MAPK14 (101361614): p38 MAP kinase [K04441; EC 2.7.11.24]
- MAPK13 (101361872): p38 MAP kinase [K04441; EC 2.7.11.24]
- GADD45A (101353013): growth arrest and DNA-damage-inducible protein [K04402]
- GADD45G (101361119): growth arrest and DNA-damage-inducible protein [K04402]
- GADD45B (101348099): growth arrest and DNA-damage-inducible protein [K04402]
- CDK1 (101344001): cyclin-dependent kinase 1 isoform X1 [K02087; EC 2.7.11.22, 2.7.11.23]
- CCNB1 (101347242): G2/mitotic-specific cyclin-B1 isoform X1 [K05868]
- 101354738: G2/mitotic-specific cyclin-B1-like [K05868]
- CCNB2 (101346906): G2/mitotic-specific cyclin-B2 [K21770]
- CCNB3 (101346390): G2/mitotic-specific cyclin-B3 isoform X1 [K21771]
- MRE11 (101343371): double-strand break repair protein MRE11 isoform X1 [K10865]
- RAD50 (101355635): DNA repair protein RAD50 isoform X1 [K10866; EC 3.6.-.-]
- NBN (101346880): nibrin [K10867]
- ATM (101355206): serine-protein kinase ATM isoform X1 [K04728; EC 2.7.11.1]
- 111821652: serine-protein kinase ATM-like [K04728; EC 2.7.11.1]
- CHEK2 (101359759): serine/threonine-protein kinase Chk2 [K06641; EC 2.7.11.1]
- RAD9A (101344240): cell cycle checkpoint control protein RAD9A isoform X1 [K10994; EC 3.1.11.2]
- RAD9B (101346582): cell cycle checkpoint control protein RAD9B isoform X1 [K10995]
- RAD1 (101346257): cell cycle checkpoint protein RAD1 [K02830; EC 3.1.11.2]
- HUS1 (101344590): checkpoint protein HUS1 [K10903]
- ATR (101341680): serine/threonine-protein kinase ATR isoform X1 [K06640; EC 2.7.11.1]
- CHEK1 (101345463): serine/threonine-protein kinase Chk1 isoform X1 [K02216; EC 2.7.11.1]
- CDC25A (101346532): M-phase inducer phosphatase 1 isoform X1 [K06645; EC 3.1.3.48]
- SQSTM1 (101351010): sequestosome-1 isoform X1 [K14381]
- GATA4 (101340315): transcription factor GATA-4 isoform X2 [K09183]
- TRAF3IP2 (101361676): adapter protein CIKS [K21124]
- NFKB1 (101351866): nuclear factor NF-kappa-B p105 subunit isoform X1 [K02580]
- RELA (101361706): transcription factor p65 [K04735]
- IL1A (101359155): interleukin-1 alpha isoform X1 [K04383]
- IL6 (101351590): interleukin-6 [K05405]
- CXCL8 (101358515): interleukin 8 [K10030]
- IGFBP3 (101355131): insulin-like growth factor-binding protein 3 [K10138]
- SERPINE1 (101348466): plasminogen activator inhibitor 1 [K03982]
- EIF4EBP1 (101361891): eukaryotic translation initiation factor 4E-binding protein 1 [K07205]
- MAPKAPK2 (101342996): MAP kinase-activated protein kinase 2 [K04443; EC 2.7.11.1]
- ZFP36L2 (101353868): mRNA decay activator protein ZFP36L2 [K18753]
- ZFP36L1 (101359426): mRNA decay activator protein ZFP36L1 [K18753]
- CACNA1D (101357085): voltage-dependent L-type calcium channel subunit alpha-1D isoform X1 [K04851]
- TRPV4 (101359728): transient receptor potential cation channel subfamily V member 4 [K04973]
- TRPM7 (101349029): transient receptor potential cation channel subfamily M member 7 isoform X1 [K04982; EC 2.7.11.1]
- CAPN1 (101341766): calpain-1 catalytic subunit [K01367; EC 3.4.22.52]
- CAPN2 (101341399): calpain-2 catalytic subunit [K03853; EC 3.4.22.53]
- CALM2 (101347126): calmodulin-2 isoform X2 [K02183]
- CALML6 (101361121): LOW QUALITY PROTEIN: calmodulin-like protein 6 [K02183]
- 101358846: LOW QUALITY PROTEIN: calmodulin-like protein 3 [K02183]
- CALM3 (101346240): calmodulin-3 [K02183]
- CALM1 (101358487): calmodulin [K02183]
- CALML4 (101346473): calmodulin-like protein 4 [K02183]
- 101359111: calmodulin-like [K02183]
- PPP3CB (101353424): serine/threonine-protein phosphatase 2B catalytic subunit beta isoform isoform X2 [K04348; EC 3.1.3.16]
- PPP3CA (101357894): serine/threonine-protein phosphatase 2B catalytic subunit alpha isoform isoform X1 [K04348; EC 3.1.3.16]
- PPP3CC (101347440): serine/threonine-protein phosphatase 2B catalytic subunit gamma isoform [K04348; EC 3.1.3.16]
- PPP3R1 (101343394): calcineurin subunit B type 1 isoform X2 [K06268]
- PPP3R2 (101355330): calcineurin subunit B type 2 [K06268]
- NFATC1 (101359059): nuclear factor of activated T-cells, cytoplasmic 1 isoform X1 [K04446]
- NFATC2 (101355751): nuclear factor of activated T-cells, cytoplasmic 2 isoform X2 [K17332]
- NFATC3 (101352434): nuclear factor of activated T-cells, cytoplasmic 3 isoform X1 [K17333]
- NFATC4 (101350695): nuclear factor of activated T-cells, cytoplasmic 4 isoform X1 [K17334]
- ITPR1 (101346534): inositol 1,4,5-trisphosphate receptor type 1 [K04958]
- ITPR2 (101356404): inositol 1,4,5-trisphosphate receptor type 2 [K04959]
- ITPR3 (101354392): inositol 1,4,5-trisphosphate receptor type 3 [K04960]
- SLC25A6 (101351885): ADP/ATP translocase 3 [K05863]
- SLC25A31 (101350620): ADP/ATP translocase 4 [K05863]
- SLC25A5 (101341492): ADP/ATP translocase 2 [K05863]
- SLC25A4 (101354695): ADP/ATP translocase 1 [K05863]
- PPID (101361956): peptidyl-prolyl cis-trans isomerase D isoform X1 [K05864; EC 5.2.1.8]
- VDAC1 (101351096): voltage-dependent anion-selective channel protein 1 [K05862]
- VDAC2 (101346677): voltage-dependent anion-selective channel protein 2 [K15040]
- VDAC3 (101351954): voltage-dependent anion-selective channel protein 3 isoform X1 [K15041]

Compounds on the reference map, across all species:
Hydrogen peroxide; Calcium cation; Phosphatidylinositol-3,4,5-trisphosphate; Sirolimus; Hydroxyl radical

Related pathways:
- Calcium signaling pathway; FoxO signaling pathway; Cell cycle; p53 signaling pathway; mTOR signaling pathway
